# Homologous recombination - Rufibacter radiotolerans
KEGG pathway ruf03440
Organism: Rufibacter radiotolerans (Prokaryotes > Bacteria > Bacteroidota > Rufibacter)
Derived from the reference map by orthology, which does not show that the pathway is active here.
Only part of this genome's gene assignments is listed here.
Class: Genetic Information Processing > Replication and repair

[Genes]
TH63_07955: polynucleotide phosphorylase [K00962; EC 2.7.7.8]
TH63_08795: Holliday junction resolvase [K01159; EC 3.1.21.10]
TH63_09755: DNA helicase [K02314; EC 5.6.2.3]
TH63_12970: DNA primase [K02316; EC 2.7.7.101]
TH63_18305: DNA polymerase I [K02335; EC 2.7.7.7]
TH63_13235: DNA polymerase III subunit alpha [K02337; EC 2.7.7.7]
TH63_05665: DNA polymerase III subunit beta [K02338; EC 2.7.7.7]
TH63_07900: DNA polymerase III subunit delta [K02340; EC 2.7.7.7]
TH63_02290: DNA polymerase III subunit delta [K02341; EC 2.7.7.7]
TH63_03255: DNA polymerase III subunit epsilon [K02342; EC 2.7.7.7]
TH63_07060: DNA polymerase III subunit epsilon [K02342; EC 2.7.7.7]
TH63_09765: DNA polymerase III subunit epsilon [K02342; EC 2.7.7.7]
TH63_14645: DNA polymerase III subunit gamma/tau [K02343; EC 2.7.7.7]
TH63_10000: DNA topoisomerase III [K03169; EC 5.6.2.1]
TH63_02175: ATP-dependent DNA helicase RuvB [K03551; EC 5.6.2.4]
TH63_02505: ATP-dependent DNA helicase RecQ [K03654; EC 5.6.2.4]
TH63_08420: ATP-dependent DNA helicase RecQ [K03654; EC 5.6.2.4]
TH63_10275: ATP-dependent DNA helicase RecQ [K03654; EC 5.6.2.4]
TH63_19355: ATP-dependent DNA helicase RecG [K03655; EC 5.6.2.4]
TH63_05480: ATP-dependent DNA helicase [K03657; EC 5.6.2.4]
TH63_11430: primosomal protein N' [K04066; EC 5.6.2.4]
TH63_08365: hypothetical protein [K16898; EC 5.6.2.4, 3.1.-.-]
TH63_08380: hypothetical protein [K16899; EC 5.6.2.4, 3.1.-.-]
